phytosterol biosynthesis (plants)

Organism: Corchorus capsularis
Source: CcapsularisCyc enzyme list, placed on PMN pathways by enzyme name (computationally predicted pathway/genome database)

Steps:
[epoxysqualene biosynthesis]
1. 2 (2E,6E)-farnesyl diphosphate + NAD(P)H + H+ <=> squalene + 2 diphosphate + NAD(P)+ (EC 2.5.1.21; RXN-13162)
   enzyme: squalene synthase, encoded by CCACVL1_16773
2. squalene + dioxygen + a reduced [NADPH-hemoprotein reductase] => (3S)-2,3-epoxy-2,3-dihydrosqualene + H2O + an oxidized [NADPH-hemoprotein reductase] (EC 1.14.14.17; SQUALENE-MONOOXYGENASE-RXN)
   enzyme: squalene,NADPH:oxygen oxidoreductase (2,3-epoxidizing), encoded by CCACVL1_25078, CCACVL1_21476
3. (3S)-2,3-epoxy-2,3-dihydrosqualene => cycloartenol (EC 5.4.99.8; CYCLOARTENOL-SYNTHASE-RXN)
   enzyme: cycloartenol synthase, encoded by CCACVL1_17833, CCACVL1_21052, CCACVL1_22583
4. S-adenosyl-L-methionine + cycloartenol => H+ + S-adenosyl-L-homocysteine + 24-methylenecycloartanol (EC 2.1.1.41; RXN-4021)
   no enzyme is linked to this step in the database
5. 24-methylenecycloartanol + NADH + dioxygen + H+ => 4α-hydroxymethyl,4β,14α-dimethyl-9β,19-cyclo-5α-ergost-24(24^1)-en-3β-ol + NAD+ + H2O (EC 1.14.13; RXN-11926)
   no enzyme is linked to this step in the database
6. 4α-hydroxymethyl,4β,14α-dimethyl-9β,19-cyclo-5α-ergost-24(24^1)-en-3β-ol + NADH + dioxygen + H+ => 4α-formyl,4β,14α-dimethyl-9β,19-cyclo-5α-ergost-24(24^1)-en-3β-ol + NAD+ + 2 H2O (EC 1.14.13; RXN-11925)
   no enzyme is linked to this step in the database
7. 4α-formyl,4β,14α-dimethyl-9β,19-cyclo-5α-ergost-24(24^1)-en-3β-ol + NADH + dioxygen => 4α-carboxy-4β,14α-dimethyl-9β,19-cyclo-5α-ergost-24(24^1)-en-3β-ol + NAD+ + H2O (EC 1.14.13; RXN-11927)
   no enzyme is linked to this step in the database
8. 4α-carboxy-4β,14α-dimethyl-9β,19-cyclo-5α-ergost-24(24^1)-en-3β-ol + NAD+ => cycloeucalenone + NADH + CO2 (EC 1.1.1.eh; RXN-11928)
   no enzyme is linked to this step in the database
9. cycloeucalenone + NADPH + H+ => cycloeucalenol + NADP+ (EC 1.1.1.270; RXN-11929)
   no enzyme is linked to this step in the database
10. cycloeucalenol => obtusifoliol (EC 5.5.1.9; CYCLOEUCALENOL-CYCLOISOMERASE-RXN)
   no enzyme is linked to this step in the database
11. obtusifoliol + 3 dioxygen + 3 reduced [NADPH-hemoprotein reductase] => 4α-methyl-5α-ergosta-8,14,24(28)-trien-3β-ol + formate + 4 H2O + 3 oxidized [NADPH-hemoprotein reductase] + H+ (EC 1.14.14.154; 1.14.13.70-RXN)
   no enzyme is linked to this step in the database
12. 4α-methyl-5α-ergosta-8,14,24(28)-trien-3β-ol + NADPH + H+ => 4α-methyl-5α-ergosta-8,24-dien-3β-ol + NADP+ (EC 1.3.1.70; RXN-4144)
   no enzyme is linked to this step in the database
13. 4α-methyl-5α-ergosta-8,24-dien-3β-ol => 24-methylenelophenol (EC 5.3.3.5; RXN-4161)
   no enzyme is linked to this step in the database
14. S-adenosyl-L-methionine + 24-methylenelophenol => H+ + 24-ethylidenelophenol + S-adenosyl-L-homocysteine (EC 2.1.1.143; 2.1.1.143-RXN)
   enzyme: sterol 24C methyltransferase, encoded by CCACVL1_00038
15. 24-ethylidenelophenol + NADH + dioxygen + H+ => 4α-hydroxymethyl-stigmasta-7,24(24^1)-dien-3β-ol + NAD+ + H2O (EC 1.14.13; RXN-11935)
   no enzyme is linked to this step in the database
16. 4α-hydroxymethyl-stigmasta-7,24(24^1)-dien-3β-ol + NADH + dioxygen + H+ => 4α-formyl-stigmasta-7,24(24^1)-dien-3β-ol + NAD+ + 2 H2O (EC 1.14.13; RXN-11936)
   no enzyme is linked to this step in the database
17. 4α-formyl-stigmasta-7,24(24^1)-dien-3β-ol + NADH + dioxygen => 4α-carboxy-stigmasta-7,24(24^1)-dien-3β-ol + NAD+ + H2O (EC 1.14.13; RXN-11937)
   no enzyme is linked to this step in the database
18. 4α-carboxy-stigmasta-7,24(24^1)-dien-3β-ol + NAD+ => avenastenone + NADH + CO2 (EC 1.1.1.eh; RXN-11938)
   no enzyme is linked to this step in the database
19. avenastenone + NADPH + H+ => avenasterol + NADP+ (EC 1.1.1.270; RXN-11939)
   no enzyme is linked to this step in the database
20. avenasterol + 2 ferrocytochrome b5 + dioxygen + 2 H+ => 5-dehydroavenasterol + 2 ferricytochrome b5 + 2 H2O (EC 1.14.19.20; RXN-4209)
   no enzyme is linked to this step in the database
21. 5-dehydroavenasterol + NADPH + H+ => isofucosterol + NADP+ (EC 1.3.1.21; RXN-4210)
   no enzyme is linked to this step in the database
22. isofucosterol => Δ24-25-sitosterol (RXN-4221)
   no enzyme is linked to this step in the database
23. Δ24-25-sitosterol + H+ + NADPH => sitosterol + NADP+ (RXN-4224)
   no enzyme is linked to this step in the database
24. sitosterol + a reduced [NADPH-hemoprotein reductase] + dioxygen => stigmasterol + an oxidized [NADPH-hemoprotein reductase] + 2 H2O (EC 1.14.19.41; RXN-4243)
   enzyme: C-22 sterol desaturase, encoded by CCACVL1_19028
25. 24-methylenelophenol + dioxygen + NADH + H+ => 4α-hydroxymethyl-ergosta-7,24(24^1)-dien-3β-ol + NAD+ + H2O (EC 1.14.13; RXN-11930)
   no enzyme is linked to this step in the database
   follows step 13
26. 4α-hydroxymethyl-ergosta-7,24(24^1)-dien-3β-ol + dioxygen + NADH + H+ => 4α-formyl-ergosta-7,24(24^1)-dien-3β-ol + NAD+ + 2 H2O (EC 1.14.13; RXN-11931)
   no enzyme is linked to this step in the database
27. 4α-formyl-ergosta-7,24(24^1)-dien-3β-ol + dioxygen + NADH => 4α-carboxy-ergosta-7,24(24^1)-dien-3β-ol + NAD+ + H2O (EC 1.14.13; RXN-11932)
   no enzyme is linked to this step in the database
28. 4α-carboxy-ergosta-7,24(24^1)-dien-3β-ol + NAD+ => episterone + NADH + CO2 (EC 1.1.1.eh; RXN-11933)
   no enzyme is linked to this step in the database
29. episterone + NADPH + H+ => episterol + NADP+ (EC 1.1.1; RXN-11934)
   no enzyme is linked to this step in the database
30. episterol + dioxygen + 2 ferrocytochrome b5 + 2 H+ => ergosta-5,7,24(28)-trien-3β-ol + 2 H2O + 2 ferricytochrome b5 (EC 1.14.19.20; RXN3O-218)
   enzyme: epi-sterol-desaturase, encoded by CCACVL1_13101
31. ergosta-5,7,24(28)-trien-3β-ol + NADPH + H+ => 24-methylenecholesterol + NADP+ (EC 1.3.1.21; RXN-707)
   no enzyme is linked to this step in the database
32. 24-methylenecholesterol => 24-methyldesmosterol (RXN-4222)
   no enzyme is linked to this step in the database
33. 24-methyldesmosterol + a reduced two electron carrier => 24-epi-campesterol + an oxidized electron carrier (EC 1.3; RXN-8353)
   no enzyme is linked to this step in the database
34. 24-epi-campesterol + NADPH + H+ + dioxygen => brassicasterol + NADP+ + 2 H2O (EC 1.14.19.41; RXN-8352)
   no enzyme is linked to this step in the database
35. H+ + 24-methyldesmosterol + NADPH => campesterol + NADP+ (EC 1.3; RXN-708)
   no enzyme is linked to this step in the database
   follows step 32
36. campesterol + NADP+ => H+ + crinosterol + NADPH (EC 1.3.1; RXN-4242)
   no enzyme is linked to this step in the database

Genes (9): CCACVL1_16773, CCACVL1_25078, CCACVL1_21476, CCACVL1_17833, CCACVL1_21052, CCACVL1_22583, CCACVL1_00038, CCACVL1_19028, CCACVL1_13101

Identifier: PWY-2541
Pathway class: Triterpenoid Biosynthesis; Sterol Biosynthesis
Sub-pathways: epoxysqualene biosynthesis
Linked pathways: (2E,6E)-farnesyl diphosphate -> trans, trans-farnesyl diphosphate biosynthesis; campesterol -> brassinosteroid biosynthesis II -> brassinosteroid biosynthesis I
Evidence in the reference record: experimental
References: PMID 15377227, 9927639, 15078327, 10356290, 12215500, 11319028, 12100483

Summary (from the reference record of this pathway):
General Background Sterols are isoprenoid-derived molecules that have essential functions in eukaryotes in general, and in higher plants in particular. In vertebrates cholesterol is by far the major sterol, whereas a mixture of various sterols is present in higher plants: sitosterol (usually predominant), stigmasterol, campesterol, isofucosterol, brassicasterol and cholesterol. Sterols are present in three forms: free sterols (the major form with a free 3β-hydroxyl), steryl esters and steryl glucosides. Free sterols are integral components of the membrane lipid bilayer and thus interact with some molecular species of phosphoglycero(sphingo) lipids. The extent of this interaction plays a functional role in the regulation of membrane fluidity and permeability. Sterols have also been shown to play important roles in embryonic development of vertebrates and the formation of membrane microdomains (rafts), which may constitute signaling centers for multiple pathways [PMID 11278759]. Finally, sterols are precursors of compounds with a high physiological activity such as brassinosteroids, an important class of plant hormones involved in growth and development [PMID 8602526], ecdysteroids in invertebrates [PMID 7791536] and plants, and antheridiol and oogoniols, sexual pheromones of aquatic fungi belonging to the saprolegniale class [PMID 1913877]. In plants: The sterol biosynthesis pathway is essentially linear until reaching 24-methylene lophenol, with a bifurcation downstream of this compound that results in two main pathways leading to 24-methyl- and 24-ethyl-sterols. The simplicity of this pathway is essentially due to i) the relatively high substrate specificity of most enzymes from the postsqualene segment of the biosynthetic chain and ii) to the channeling of substrates/products through microdomains of the endoplasmic reticulum [PMID 15377227]. A number of minor sterols have been detected suggesting that in addition to the main sterol biosynthesis pathway depicted here a number of side pathways exist. Those compounds remain largely undetected until sterol biosynthesis inhibitors are used or genes encoding various enzymes of the biosynthesis pathways are mutated. Our knowledge of the sterol biosynthesis pathway in plants results largely from the study of Arabidopsis thaliana mutants and through detecting the accumulated intermediates and/or functional complementation of the mutant phenotypes with wild type genes. Key Notes on the Enzymes: i) Of the many enzymes involved in the sterol biosynthesis pathway, very few have been purified to homogeneity. Nonetheless many genes encoding those proteins have been cloned in Arabidopsis and have been expressed in heterologous systems where the substrate specificity of the corresponding enzymes has been assessed (see individual comments on particular enzymes). ii) One of the major rate-limiting steps of this pathway is the C-24 methylation of cycloartenol catalyzed by sterol methyltransferases 1 (SMT1). iii) The obtusifoliol 14α-demethylase OBT14DM (CYP51) from Zea mays (corn) has been described as a major potential herbicide target.
